L-methionine biosynthesis via salvage pathway in Agrilus planipennis

Class: Amino-acid biosynthesis. Proteins placed by automatic annotation (unreviewed entries).

Sub-pathway: S-methyl-5-thio-alpha-D-ribose 1-phosphate from S-methyl-5'-thioadenosine (phosphorylase route)
Step 1 of 1: S-methyl-5'-thioadenosine phosphorylase (EC 2.4.2.28). Genes: LOC108743255 (A0A1W4XN90)
  S-methyl-5'-thioadenosine + phosphate = 5-(methylsulfanyl)-alpha-D-ribose 1-phosphate + adenine [RHEA:11852]

Sub-pathway: L-methionine from S-methyl-5-thio-alpha-D-ribose 1-phosphate
Step 1 of 6: S-methyl-5-thioribose-1-phosphate isomerase (EC 5.3.1.23). Genes: LOC108740261 (A0A7F5RI15)
  5-(methylsulfanyl)-alpha-D-ribose 1-phosphate = 5-(methylsulfanyl)-D-ribulose 1-phosphate [RHEA:19989]
Step 2 of 6: methylthioribulose 1-phosphate dehydratase (EC 4.2.1.109). Genes: LOC108737484 (A0A1W4X0C9)
  5-(methylsulfanyl)-D-ribulose 1-phosphate = 5-methylsulfanyl-2,3-dioxopentyl phosphate + H2O [RHEA:15549]
Step 5 of 6: acireductone dioxygenase (Ni(2+)-requiring) (EC 1.13.11.53); acireductone dioxygenase (Fe(2+)-requiring) (EC 1.13.11.54). Genes: LOC108743644 (A0A1W4XFG1)
  1,2-dihydroxy-5-(methylsulfanyl)pent-1-en-3-one + O2 = 3-(methylsulfanyl)propanoate + CO + formate + 2 H(+) [RHEA:14161]
  1,2-dihydroxy-5-(methylsulfanyl)pent-1-en-3-one + O2 = 4-methylsulfanyl-2-oxobutanoate + formate + 2 H(+) [RHEA:24504]
